One subsystem of EMBL GEMs Caldimicrobium thiodismutans TF1, a genome-scale metabolic model of Caldimicrobium thiodismutans TF1: 31 reactions and 12 genes.
The model file names no subsystems; reactions are grouped by the subsystem or pathway that their identifiers have in BiGG, VMH, KEGG or MetaCyc, so a group may be only a fragment of its pathway.

1. L-alanyl-gamma-L-glutamate peptidase, EC 3.4.13.18
   L-alanine-L-glutamate + H2O → L-Alanine + L-Glutamate  (cytosol)
   Genes: THC_RS07850

2. Murein D,D-endopeptidase (murein4px4px4p) (periplasm)
   H2O + Three disacharide linked murein units (tetrapeptide crosslinked tetrapeptide (A2pm->D-ala) & tetrapeptide corsslinked tetrapeptide (A2pm->D-ala)) (middle of chain) → Three disacharide linked murein units (tetrapeptide crosslinked tetrapeptide (A2pm->D-ala), one uncrosslinked tetrapaptide) (middle of chain)  (periplasm)

3. Murein lytic transglycosylase (murein4px4p4p) (periplasm)
   Three disacharide linked murein units (tetrapeptide crosslinked tetrapeptide (A2pm->D-ala), one uncrosslinked tetrapaptide) (middle of chain) → N-Acetyl-D-glucosamine(anhydrous)N-Acetylmuramyl-tetrapeptide + Two disacharide linked murein units, tetrapeptide corsslinked tetrapeptide (A2pm->D-ala) (middle of chain)  (periplasm)
   Genes: THC_RS07535 or THC_RS00105 or WP_082706441.1

4. N-Acetyl-D-glucosamine(anhydrous)N-Acetylmuramyl-tetrapeptide amidase (periplasm)
   N-Acetyl-D-glucosamine(anhydrous)N-Acetylmuramyl-tetrapeptide + H2O → L-alanine-D-glutamate-meso-2,6-diaminoheptanedioate-D-alanine + N-Acetyl-D-glucosamine(anhydrous)N-Acetylmuramic acid  (periplasm)
   Genes: THC_RS04785

5. Tetrapeptide (LalaDgluMdapDala) transport via ABC system (periplasm)
   ATP [cytosol] + H2O [cytosol] + L-alanine-D-glutamate-meso-2,6-diaminoheptanedioate-D-alanine [periplasm] → L-alanine-D-glutamate-meso-2,6-diaminoheptanedioate-D-alanine [cytosol] + ADP [cytosol] + H+ [cytosol] + Phosphate [cytosol]

6. Tetrapeptide L,D-carboxypeptidase
   L-alanine-D-glutamate-meso-2,6-diaminoheptanedioate-D-alanine + H2O → L-alanine-D-glutamate-meso-2,6-diaminoheptanedioate + D-Alanine  (cytosol)
   Genes: THC_RS07515

7. UDP-N-acetylmuramate:L-alanyl-gamma-D-glutamyl-meso-diaminopimelate ligase
   L-alanine-D-glutamate-meso-2,6-diaminoheptanedioate + ATP + UDP-N-acetylmuramate → ADP + H+ + Phosphate + UDP-N-acetylmuramoyl-L-alanyl-D-gamma-glutamyl-meso-2,6-diaminopimelate  (cytosol)
   Genes: THC_RS03240

8. UDP-N-acetylmuramate:L-alanyl-gamma-D-glutamyl-meso-diaminopimelate-D-alanine ligase
   L-alanine-D-glutamate-meso-2,6-diaminoheptanedioate-D-alanine + ATP + UDP-N-acetylmuramate → ADP + H+ + Phosphate + UDP-N-acetylmuramoyl-L-alanyl-D-gamma-glutamyl-meso-2,6-diaminopimelate-D-alanine  (cytosol)
   Genes: THC_RS03240

9. UDP-N-acetylmuramoyl-L-alanyl-D-gamma-glutamyl-meso-2,6-diaminopimelate-D-alanine L,D-carboxypeptidase
   H2O + UDP-N-acetylmuramoyl-L-alanyl-D-gamma-glutamyl-meso-2,6-diaminopimelate-D-alanine → D-Alanine + UDP-N-acetylmuramoyl-L-alanyl-D-gamma-glutamyl-meso-2,6-diaminopimelate  (cytosol)
   Genes: THC_RS07515

10. GlcNAc-anhMurNAc transport in via proton symport (periplasm)
   N-Acetyl-D-glucosamine(anhydrous)N-Acetylmuramic acid [periplasm] + H+ [periplasm] → N-Acetyl-D-glucosamine(anhydrous)N-Acetylmuramic acid [cytosol] + H+ [cytosol]
   Genes: THC_RS00225

11. N-Acetyl-D-glucosamine(anhydrous)N-Acetylmuramyl beta -1,4-N-acetylglucosaminidase
   N-Acetyl-D-glucosamine(anhydrous)N-Acetylmuramic acid + H2O → N-Acetyl-D-glucosamine + 1,6-anhydrous-N-Acetylmuramate  (cytosol)
   Genes: THC_RS05815

12. N-acetylglucosamine kinase, EC 2.7.1.59
   N-Acetyl-D-glucosamine + ATP → N-Acetyl-D-glucosamine 6-phosphate + ADP + H+  (cytosol)

13. 1,6-anhydrous-N-Acetylmuramate kinase
   1,6-anhydrous-N-Acetylmuramate + ATP + H2O → N-acetylmuramate 6-phosphate + ADP + H+  (cytosol)

14. GlcNAc-anhMurNAc tetrapeptide transport in via proton symport (periplasm)
   N-Acetyl-D-glucosamine(anhydrous)N-Acetylmuramyl-tetrapeptide [periplasm] + H+ [periplasm] → N-Acetyl-D-glucosamine(anhydrous)N-Acetylmuramyl-tetrapeptide [cytosol] + H+ [cytosol]
   Genes: THC_RS00225

15. N-Acetyl-D-glucosamine(anhydrous)N-Acetylmuramyl-tetrapeptide amidase
   N-Acetyl-D-glucosamine(anhydrous)N-Acetylmuramyl-tetrapeptide + H2O → L-alanine-D-glutamate-meso-2,6-diaminoheptanedioate-D-alanine + N-Acetyl-D-glucosamine(anhydrous)N-Acetylmuramic acid  (cytosol)
   Genes: THC_RS04785

16. N-Acetyl-D-glucosamine(anhydrous)N-Acetylmuramyl-tetrapeptide L,D-carboxypeptidase
   N-Acetyl-D-glucosamine(anhydrous)N-Acetylmuramyl-tetrapeptide + H2O → D-Alanine + N-Acetyl-D-glucosamine(anhydrous)N-Acetylmuramyl-tripeptide  (cytosol)
   Genes: THC_RS07515

17. N-Acetyl-D-glucosamine(anhydrous)N-Acetylmuramyl-tripeptide amidase
   N-Acetyl-D-glucosamine(anhydrous)N-Acetylmuramyl-tripeptide + H2O → L-alanine-D-glutamate-meso-2,6-diaminoheptanedioate + N-Acetyl-D-glucosamine(anhydrous)N-Acetylmuramic acid  (cytosol)
   Genes: THC_RS04785

18. N-Acetyl-D-glucosamine(anhydrous)N-Acetylmuramyl-tripeptide beta -1,4-N-acetylglucosaminidase
   N-Acetyl-D-glucosamine(anhydrous)N-Acetylmuramyl-tripeptide + H2O → N-Acetyl-D-glucosamine + 1,6-anhydrous-N-Acetylmuramyl-tripeptide  (cytosol)
   Genes: THC_RS05815

19. Anhydrous-N-Acetylmuramyl-tripeptide amidase
   1,6-anhydrous-N-Acetylmuramyl-tripeptide + H2O → L-alanine-D-glutamate-meso-2,6-diaminoheptanedioate + 1,6-anhydrous-N-Acetylmuramate  (cytosol)
   Genes: THC_RS04785

20. N-Acetyl-D-glucosamine(anhydrous)N-Acetylmuramyl-tetrapeptide beta -1,4-N-acetylglucosaminidase
   N-Acetyl-D-glucosamine(anhydrous)N-Acetylmuramyl-tetrapeptide + H2O → N-Acetyl-D-glucosamine + 1,6-anhydrous-N-Acetylmuramyl-tetrapeptide  (cytosol)
   Genes: THC_RS05815

21. Anhydrous-N-Acetylmuramyl-tetrapeptide amidase
   1,6-anhydrous-N-Acetylmuramyl-tetrapeptide + H2O → L-alanine-D-glutamate-meso-2,6-diaminoheptanedioate-D-alanine + 1,6-anhydrous-N-Acetylmuramate  (cytosol)
   Genes: THC_RS04785

22. Anhydrous-N-Acetylmuramyl-tetrapeptide L,D-carboxypeptidase
   1,6-anhydrous-N-Acetylmuramyl-tetrapeptide + H2O → D-Alanine + 1,6-anhydrous-N-Acetylmuramyl-tripeptide  (cytosol)
   Genes: THC_RS07515

23. Murein D,D-endopeptidase (murein4px4p) (periplasm)
   H2O + Two disacharide linked murein units, tetrapeptide corsslinked tetrapeptide (A2pm->D-ala) (middle of chain) → Two linked disacharide tetrapeptide murein units (uncrosslinked, middle of chain)  (periplasm)

24. Murein lytic transglycosylase (murein4p4p) (periplasm)
   Two linked disacharide tetrapeptide murein units (uncrosslinked, middle of chain) → 2 N-Acetyl-D-glucosamine(anhydrous)N-Acetylmuramyl-tetrapeptide  (periplasm)
   Genes: THC_RS07535 or THC_RS00105 or WP_082706441.1

25. Murein L,D-endopeptidase (murein3px3p) (periplasm)
   H2O + Two disacharide linked murein units, tripeptide crosslinked tripeptide (A2pm->A2pm) (middle of chain) → Two linked disacharide tripeptide murein units (uncrosslinked, middle of chain)  (periplasm)
   Genes: THC_RS05155 or WP_068514351.1 or sppA

26. Murein lytic transglycosylase (murein3p3p) (periplasm)
   Two linked disacharide tripeptide murein units (uncrosslinked, middle of chain) → 2 N-Acetyl-D-glucosamine(anhydrous)N-Acetylmuramyl-tripeptide  (periplasm)
   Genes: THC_RS07535 or THC_RS00105 or WP_082706441.1

27. N-Acetyl-D-glucosamine(anhydrous)N-Acetylmuramyl-tripeptide amidase (periplasm)
   N-Acetyl-D-glucosamine(anhydrous)N-Acetylmuramyl-tripeptide + H2O → L-alanine-D-glutamate-meso-2,6-diaminoheptanedioate + N-Acetyl-D-glucosamine(anhydrous)N-Acetylmuramic acid  (periplasm)
   Genes: THC_RS04785

28. Tripeptide (LalaDgluMdap) transport via ABC system (periplasm)
   ATP [cytosol] + H2O [cytosol] + L-alanine-D-glutamate-meso-2,6-diaminoheptanedioate [periplasm] → L-alanine-D-glutamate-meso-2,6-diaminoheptanedioate [cytosol] + ADP [cytosol] + H+ [cytosol] + Phosphate [cytosol]

29. GlcNAc-anhMurNAc tripeptide transport in via proton symport (periplasm)
   N-Acetyl-D-glucosamine(anhydrous)N-Acetylmuramyl-tripeptide [periplasm] + H+ [periplasm] → N-Acetyl-D-glucosamine(anhydrous)N-Acetylmuramyl-tripeptide [cytosol] + H+ [cytosol]
   Genes: THC_RS00225

30. Murein L,D-endopeptidase (murein5px3p) (periplasm)
   H2O + Two disacharide linked murein units, pentapeptide corsslinked tripeptide (A2pm->A2pm) (middle of chain) → Two linked disacharide pentapeptide and tripeptide murein units (uncrosslinked, middle of chain)  (periplasm)
   Genes: THC_RS05155 or WP_068514351.1 or sppA

31. Murein lytic transglycosylase (murein4p3p) (periplasm)
   Two linked disacharide tetrapeptide and tripeptide murein units (uncrosslinked, middle of chain) → N-Acetyl-D-glucosamine(anhydrous)N-Acetylmuramyl-tripeptide + N-Acetyl-D-glucosamine(anhydrous)N-Acetylmuramyl-tetrapeptide  (periplasm)
   Genes: THC_RS07535 or THC_RS00105 or WP_082706441.1

Genes: THC_RS07515, THC_RS04785, THC_RS05815, THC_RS00225, THC_RS07850, THC_RS05155, WP_068514351.1, sppA, THC_RS07535, THC_RS00105, WP_082706441.1, THC_RS03240

Subsystem: Murein Recycling